Pathway: Base excision repair - Serpentinimonas raichei
KEGG pathway cbaa03410
Organism: Serpentinimonas raichei (Prokaryotes > Bacteria > Betaproteobacteria > Serpentinimonas)
Projected from a reference pathway through KEGG orthologs, so not all of it need apply to this organism.
Class: Genetic Information Processing > Replication and repair

Base excision repair (BER) is the predominant DNA damage repair pathway for the processing of small base lesions, derived from oxidation and alkylation damages. BER is normally defined as DNA repair initiated by lesion-specific DNA glycosylases and completed by either of the two sub-pathways: short-patch BER where only one nucleotide is replaced and long-patch BER where 2-13 nucleotides are replaced. Each sub-pathway of BER relies on the formation of protein complexes that assemble at the site of the DNA lesion and facilitate repair in a coordinated fashion. This process of complex formation appears to provide an increase in specificity and efficiency to the BER pathway, thereby facilitating the maintenance of genome integrity by preventing the accumulation of highly toxic repair intermediates.

Genes:
- nth (SRAA_0533): predicted EndoIII-related endonuclease [K10773; EC 3.2.2.-, 4.2.99.18]
- SRAA_2030: uracil DNA glycosylase [K03648; EC 3.2.2.27]
- SRAA_1109: A/G-specific DNA glycosylase [K03575; EC 3.2.2.31]
- SRAA_1111: formamidopyrimidine-DNA glycosylase [K10563; EC 3.2.2.23, 4.2.99.18]
- alkA (SRAA_1249): 3-methyladenine DNA glycosylase/8-oxoguanine DNA glycosylase [K01247; EC 3.2.2.21]
- SRAA_2244: uracil-DNA glycosylase [K21929; EC 3.2.2.27]
- SRAA_1769: exonuclease III [K01142; EC 3.1.11.2]
- SRAA_1909: exonuclease III [K01142; EC 3.1.11.2]
- SRAA_0371: DNA polymerase I - 3'-5' exonuclease and polymerase domains [K02335; EC 2.7.7.7]
- recJ (SRAA_1514): single-stranded DNA-specific exonuclease [K07462; EC 3.1.-.-]
- SRAA_0963: NAD-dependent DNA ligase containing BRCT domain type II) [K01972; EC 6.5.1.2]
